Glyoxylate and dicarboxylate metabolism in Bacillus acidiceler DSM 18954
Subsystem of EMBL GEMs Bacillus acidiceler DSM 18954, a genome-scale metabolic model of Bacillus acidiceler DSM 18954. It holds 4 reactions and 5 genes.
The model file names no subsystems; reactions are grouped by the subsystem or pathway that their identifiers have in BiGG, VMH, KEGG or MetaCyc, so a group may be only a fragment of its pathway.

reaction | equation | compartment | EC | gene rule | PMID
Glycolate oxidase | Glycolate + O2 → Glyoxylate + Hydrogen peroxide | cytosol | 1.1.3.15 | glcD [WP_088014082_1] or B6K90_RS17920 [WP_088014135_1] | -
Glyoxylate oxidase | Glyoxylate + H2O + NAD+ → 2 H+ + NADH + Oxalate | cytosol | - | B6K90_RS06900 [WP_088012015_1] or adh [WP_088012779_1] | -
Serine-glyoxilate aminotransferase | Glyoxylate + L-Serine ⇌ Glycine + Hydroxypyruvate | cytosol | 2.6.1.45 | - | -
Glycine oxidase | Glycine + H2O + O2 → Glyoxylate + Hydrogen peroxide + Ammonium | cytosol | 1.4.3.19, 1.4.3.3 | thiO [WP_088014167_1] | -

Genes: B6K90_RS06900, adh, glcD, B6K90_RS17920, thiO